One subsystem of 1871336.13 (emmamglass/ProbioticsAndWomensHealth), a genome-scale metabolic model of Criibacterium bergeronii: 3 reactions and 1 gene.
The model file names no subsystems; reactions are grouped by the subsystem or pathway that their identifiers have in BiGG, VMH, KEGG or MetaCyc, so a group may be only a fragment of its pathway.

reaction | equation | compartment | EC | gene rule | PMID
(-)-Limonene,NADPH:oxygen oxidoreductase (6-hydroxylating) | Limonene + NADPH + O2 + H+ => (-)-trans-Carveol + H2O + NADP | cytosol | 1.14.13.48 | ag:AAC25032 | -
Carveol Dehydrogenase | NADP + (-)-trans-Carveol <=> Carvol + NADPH + H+ | cytosol | 1.1.1.243 | ag:AAC25032 | -
(-)-Limonene,NADPH:oxygen oxidoreductase (7-hydroxylating) | NADPH + O2 + H+ + Limonene => Perillyl alcohol + H2O + NADP | cytosol | 1.14.13.49 | ag:AAC25032 | -

Subsystem: Monoterpenoid biosynthesis